Protein homeostasis > ubiquitin-proteasome system > ubiquitin-fold protein deconjugation > ubiquitin deconjugation > UCH deubiquitinase activities > deubiquitinase (UCH3)
Punica granatum, MapMan bin assignment (PLAZA 5.0)

Identifier: 19.2.3.1.3.2
Parent bin: Protein homeostasis > ubiquitin-proteasome system > ubiquitin-fold protein deconjugation > ubiquitin deconjugation > UCH deubiquitinase activities

Genes assigned to this bin (1):
- PGR042G3774
